MapMan bin: Protein biosynthesis > ribosome biogenesis > large ribosomal subunit (LSU) > LSU proteome > component uL16
Species: Glycine max
Database: MapMan bin assignment (MapMan store resource 533)
Identifier: 17.1.2.1.17
Parent bin: Protein biosynthesis > ribosome biogenesis > large ribosomal subunit (LSU) > LSU proteome

Genes assigned to this bin (6):
- glyma.u024000
- LOC100305619 (uncharacterized LOC100305619)
- LOC100499685 (uncharacterized LOC100499685)
- LOC100777196 (60S ribosomal protein L10)
- LOC100779884 (60S ribosomal protein L10)
- LOC100815571 (60S ribosomal protein L10)
